Organism: Canis lupus dingo. Proteins placed by automatic annotation (unreviewed entries).

Sub-pathway: L-glutamate from L-proline
Step 2 of 2: L-glutamate gamma-semialdehyde dehydrogenase (EC 1.2.1.88). Genes: ALDH4A1 (A0A8C0JX29)
  L-glutamate 5-semialdehyde + NAD(+) + H2O = L-glutamate + NADH + 2 H(+) [RHEA:30235]

Pathway: L-proline degradation into L-glutamate (amino-acid degradation) in Canis lupus dingo.
